Glycogen biosynthesis in Allocoleopsis franciscana PCC 7113

Class: Glycan biosynthesis. Proteins placed by automatic annotation (unreviewed entries).

Member: glucose-1-phosphate adenylyltransferase (EC 2.7.7.27). Genes: glgC (Mic7113_2805, K9WEG7)
  alpha-D-glucose 1-phosphate + ATP + H(+) = ADP-alpha-D-glucose + diphosphate [RHEA:12120]
Member: starch synthase (EC 2.4.1.21). Genes: glgA (Mic7113_4892, K9WK66), glgA (Mic7113_5623, K9WM40)
  [(1->4)-alpha-D-glucosyl](n) + ADP-alpha-D-glucose = [(1->4)-alpha-D-glucosyl](n+1) + ADP + H(+) [RHEA:18189]
Other members. Genes: glgB (Mic7113_3739, K9WGY0), glgB (Mic7113_5063, K9WJX9)
